# Chromatin organisation > nucleosome remodeling > SWR1 chromatin remodeling complex > ATPase component PIE1

Organism: Saccharum spontaneum
Source: MapMan bin assignment (PLAZA 5.0)

Genes assigned to this bin (1):
- Sspon.04G0005920-2D

Identifier: 12.4.4.1
Parent bin: Chromatin organisation > nucleosome remodeling > SWR1 chromatin remodeling complex
